Acetyl-CoA biosynthesis in Desulfuribacillus stibiiarsenatis

Class: Metabolic intermediate biosynthesis. Proteins placed by automatic annotation (unreviewed entries).

Sub-pathway: acetyl-CoA from acetate
Step 1 of 2: acetate kinase (EC 2.7.2.1). Genes: ackA (BHU72_08250, A0A1E5L3Y4)
  acetate + ATP = acetyl phosphate + ADP [RHEA:11352]
